# Steroidobacter denitrificans DSM 18526

Carbohydrate-active enzymes of this genome, by CAZy family (locus or protein name [GenBank protein]).
Taxonomy ID: 465721
Lineage: cellular organisms; Bacteria; Pseudomonadati; Pseudomonadota; Gammaproteobacteria; Steroidobacterales; Steroidobacteraceae; Steroidobacter
Glycoside Hydrolases (GH) in 18 proteins; GlycosylTransferases (GT) in 42 proteins; Polysaccharide Lyases (PL) in 1 proteins; Carbohydrate Esterases (CE) in 1 proteins; Carbohydrate-Binding Modules (CBM) in 8 proteins

GH3
  ACG33_09340 [AMN47293.1]
GH13
  ACG33_00870 [AMN45680.1]
GH17+GT2
  ACG33_12470 [AMN47896.1]
GH23
  ACG33_01085 [AMN45721.1]
  ACG33_10550 [AMN47530.1]
  ACG33_04175 [AMN46316.1]
GH23+CBM50+CBM50
  ACG33_01325 [AMN45767.1]
GH23+CBM50+CBM50+CBM50
  ACG33_04645 [AMN46403.1]
GH65
  ACG33_02060 [AMN45913.1]
GH73
  ACG33_05625 [AMN46584.1]
GH77
  ACG33_14275 [AMN48242.1]
GH103
  ACG33_06360 (fragment) [AMN46724.1]
GH171
  ACG33_01790 [AMN45859.1]
GHnc
  ACG33_07770 [AMN46994.1]
  ACG33_06355 [AMN46723.1]
GT2
  ACG33_04995 [AMN46466.1]
  ACG33_10156 [AMN47457.1]
  ACG33_10135 [AMN47449.1]
  ACG33_13300 [AMN48056.1]
  ACG33_10125 [AMN47447.1]
  ACG33_10130 [AMN47448.1]
  ACG33_02850 [AMN46064.1]
  ACG33_05025 [AMN46472.1]
GT4
  ACG33_07410 [AMN46925.1]
  ACG33_07445 [AMN46932.1]
  ACG33_07405 [AMN46924.1]
  ACG33_10146 [AMN47453.1]
  ACG33_07415 [AMN46926.1]
  ACG33_07360 [AMN46915.1]
  ACG33_10165 [AMN47459.1]
  ACG33_00885 [AMN45683.1]
  ACG33_07420 [AMN46927.1]
  ACG33_04790 [AMN46430.1]
  ACG33_10115 [AMN47445.1]
  ACG33_04795 [AMN46431.1]
  ACG33_07440 [AMN46931.1]
  ACG33_04800 (fragment) [AMN46432.1]
GT5
  ACG33_12255 [AMN47857.1]
GT7
  ACG33_03060 [AMN46104.1]
GT19
  ACG33_09615 [AMN47348.1]
GT20
  ACG33_12795 [AMN47958.1]
GT28
  ACG33_01695 (MurG) [AMN45840.1]
  ACG33_01070 [AMN45718.1]
GT30
  ACG33_02975 [AMN46088.1]
GT32
  ACG33_03075 [AMN46107.1]
GT35
  ACG33_13505 [AMN48097.1]
  ACG33_04530 [AMN46384.1]
  ACG33_14290 [AMN48245.1]
GT51
  ACG33_15385 [AMN48455.1]
  ACG33_14485 [AMN48284.1]
  ACG33_14305 [AMN48248.1]
GT83
  ACG33_05010 [AMN46469.1]
GT119
  ACG33_01690 [AMN45839.1]
  ACG33_06365 [AMN46725.1]
GTnc
  ACG33_10170 [AMN47460.1]
  ACG33_10147 [AMN47454.1]
PL12
  ACG33_07355 [AMN46914.1]
CE11
  ACG33_01730 [AMN45847.1]
CBM48+GH13
  ACG33_14285 [AMN48244.1]
  ACG33_13500 [AMN48096.1]
  ACG33_14280 [AMN48243.1]
CBM50
  ACG33_00545 [AMN45615.1]
  ACG33_09475 [AMN47320.1]
  ACG33_05805 (fragment) [AMN46619.1]